Pantothenate and coenzyme A biosynthesis III

Organism: Musa acuminata
Source: Plant Reactome R-MAC-1119394

Inferred computationally, by protein orthology, from the curated rice pathway; names of forms and residue numbers follow that pathway's proteins.

Parent pathway: Cofactor biosyntheses

Steps in order:

Step 1: pantoyl lactone+beta-alanine->pantothenate
Equation: pantoyl lactone + b-Ala → PanK
Takes place in: cytosol
Enzyme or catalyst: Ma07_g02550, pantoate-beta-alanine ligase activity (EC 6.3.2.1)
Where:
  pantoyl lactone = (R)-pantolactone
  b-Ala = beta-alanine zwitterion
  PanK = (R)-pantothenate
Next: step 2

Step 2: Pantothenate kinase
Equation: PanK + ATP → ADP + PPanK
Takes place in: cytosol
Enzyme or catalyst: Pantothenate kinase.
Where:
  PPanK = (R)-4'-phosphonatopantothenate(3-)
  Pantothenate kinase. = any of Ma09_g11990, Ma06_g10670, Ma05_g27410
Follows, from another pathway: Pantoate--beta-alanine ligase (in Pantothenate biosynthesis I)

Members (4): Ma05_g27410, Ma06_g10670, Ma07_g02550, Ma09_g11990